Detoxification

Organism: Olea europaea
Source: Plant Reactome R-OEU-9613003

Inferred computationally, by protein orthology, from the curated rice pathway; names of forms and residue numbers follow that pathway's proteins.

Parent pathway: Metabolism and regulation
Contains the pathways:
- Reactive oxygen species (ROS) homeostasis

Participating genes (sub-pathways included) (26): OE9A004775, OE9A015836, OE9A022673, OE9A023256, OE9A025724, OE9A032434, OE9A035160, OE9A035198, OE9A036879, OE9A040555, OE9A042373, OE9A044367, OE9A046460, OE9A052906, OE9A053558, OE9A054770, OE9A063407, OE9A068806, OE9A082544, OE9A084077, OE9A093884, OE9A098436, OE9A101614, OE9A103554, OE9A103988, OE9A118922
Oryza sativa Japonica Group genes: RBOHE, RBOHF